Mycolic acid biosynthesis - Roseimaritima ulvae
KEGG pathway rul00074
Organism: Roseimaritima ulvae (Prokaryotes > Bacteria > Planctomycetota > Roseimaritima)
Projected from a reference pathway through KEGG orthologs, so not all of it need apply to this organism.
Class: Metabolism > Lipid metabolism

[Reactions]
Malonyl-CoA + Acyl-carrier protein => Malonyl-[acyl-carrier protein]. Malonyl-CoA + Acyl-carrier protein <=> CoA + Malonyl-[acyl-carrier protein] (R01626, EC 2.3.1.39). Catalysed by [acyl-carrier-protein] S-malonyltransferase: fabD (UC8_55780).
Apo-[acyl-carrier protein] => Acyl-carrier protein. CoA + Apo-[acyl-carrier protein] <=> Adenosine 3',5'-bisphosphate + Acyl-carrier protein (R01625, EC 2.7.8.7). Catalysed by holo-[acyl-carrier protein] synthase: acpS (UC8_32180).

[Other genes on the map]
acpP_2 (UC8_55760): Acyl carrier protein [K02078]
UC8_15680: hypothetical protein [K02078]
acpP_3 (UC8_57200): Acyl carrier protein [K02078]
acpP_1 (UC8_09970): Acyl carrier protein [K02078]
